Organism: Danio rerio

Receptors in cell-cell communication lists:
ITGA10_ITGB1: listed by CellChatDB; COLLAGEN signalling; ecm-receptor; KEGG: mmu04512
ITGA11_ITGB1: listed by CellChatDB; COLLAGEN signalling; ecm-receptor; KEGG: mmu04512
ITGA1_ITGB1: listed by CellChatDB; COLLAGEN signalling; ecm-receptor; KEGG: mmu04512
ITGA2_ITGB1: listed by CellChatDB; COLLAGEN signalling; ecm-receptor; KEGG: mmu04512
ITGA3_ITGB1: listed by CellChatDB; COLLAGEN signalling; ecm-receptor; KEGG: mmu04512
ITGA9_ITGB1: listed by CellChatDB; COLLAGEN signalling; ecm-receptor; KEGG: mmu04512
cd44a: listed by CellChatDB; COLLAGEN signalling; ecm-receptor; KEGG: mmu04512
cd44b: listed by CellChatDB; COLLAGEN signalling; ecm-receptor; KEGG: mmu04512
itgav+itgb8: listed by CellChatDB; COLLAGEN signalling; ecm-receptor; KEGG: mmu04512
sdc4: listed by CellChatDB; COLLAGEN signalling; ecm-receptor; KEGG: mmu04512

Ligand: col6a4a